Histidine Biosynthesis (SMP0394337)

Organism: Alistipes indistinctus YIT 12060
Category: Metabolite Pathway / Metabolic
Propagated by homology from SMP0000830

Summary:
Histidine biosynthesis starts with a product of PRPP biosynthesis pathway, phosphoribosyl pyrophosphate which interacts with a hydrogen ion through an ATP phosphoribosyltransferase resulting in an pyrophosphate and a phosphoribosyl-ATP. The phosphoribosyl-ATP interacts with water through a phosphoribosyl-AMP cyclohydrolase / phosphoribosyl-ATP pyrophosphatase resulting in the release of pyrophosphate, hydrogen ion and a phosphoribosyl-AMP. The same enzyme proceeds to interact with phosphoribosyl-AMP and water resulting in a 1-(5'-Phosphoribosyl)-5-amino-4-imidazolecarboxamide. The product is then isomerized by a N-(5'-phospho-L-ribosyl-formimino)-5-amino-1-(5'-phosphoribosyl)-4-imidazolecarboxamide isomerase resulting in a PhosphoribosylformiminoAICAR-phosphate, which reacts with L-glutamine through an imidazole glycerol phosphate synthase resulting in a L-glutamic acid, hydrogen ion, 5-aminoimidazole-4-carboxamide and a D-erythro-imidazole-glycerol-phosphate. D-erythro-imidazole-glycerol-phosphate reacts with a imidazoleglycerol-phosphate dehydratase / histidinol-phosphatase, dehydrating the compound and resulting in a imidazole acetol-phosphate. Next, imidazole acetol-phosphate reacts with L-glutamic acid through a histidinol-phosphate aminotransferase, releasing oxoglutaric acid and L-histidinol-phosphate. The latter compound interacts with water and a imidazoleglycerol-phosphate dehydratase / histidinol-phosphatase resulting in L-histidinol and phosphate. L-histidinol interacts with a NAD-driven histidinol dehydrogenase resulting in a Histidinal. Histidinal in turn reacts with water in a NAD driven histidinal dehydrogenase resulting in L-Histidine. L-Histidine then represses ATP phosphoribosyltransferase, regulation its own biosynthesis.

Reactions among these elements:
1. Imidazole acetol-phosphate + L-Glutamic acid => Oxoglutaric acid + L-histidinol-phosphate; enzyme:  histidinol-phosphate aminotransferase 	
2. Phosphoribosyl pyrophosphate + Hydrogen Ion => Pyrophosphate + Phosphoribosyl-ATP; enzyme: ATP phosphoribosyltransferase

Proteins:
ATP phosphoribosyltransferase; Histidine biosynthesis bifunctional protein hisIE; 1-(5-phosphoribosyl)-5-[(5-phosphoribosylamino)methylideneamino] imidazole-4-carboxamide isomerase; Imidazole glycerol phosphate synthase subunit hisH; Imidazole glycerol phosphate synthase subunit hisF; Histidine biosynthesis bifunctional protein hisB; Histidinol-phosphate aminotransferase; Histidinol dehydrogenase

Genes in the diagram:
hisG, hisI, hisA, hisH, hisF, hisB, hisC, hisD

Compounds and other labels in the diagram:
1-(5'-Phosphoribosyl)-5-amino-4-imidazolecarboxamide; 5-Aminoimidazole-4-carboxamide; D-Erythro-imidazole-glycerol-phosphate; Histidinal; Hydrogen Ion; Imidazole acetol-phosphate; L-Glutamic acid; L-Glutamine; L-Histidine; L-Histidinol; L-histidinol-phosphate; NAD; NADH; NAD  H+; Oxoglutaric acid; Phosphate; Phosphoribosyl-AMP; Phosphoribosyl-ATP; PhosphoribosylformiminoAICAR-phosphate; Phosphoribosyl pyrophosphate; Pyrophosphate; Water